Secondary metabolism > terpenoids > carotenoid biosynthesis > xanthophylls > violaxanthin de-epoxidase (VDE)
Acer truncatum, MapMan bin assignment (PLAZA 5.0)

Identifier: 9.1.6.2.2
Parent bin: Secondary metabolism > terpenoids > carotenoid biosynthesis > xanthophylls

Genes assigned to this bin (1):
- Atru.chr2.1254
